A KEGG organism pathway
Organism: Trichomycterus rosablanca (Eukaryotes > Animals > Fishes > Siluriformes)
Genes are placed on KEGG's reference pathway by orthology. The organism may not use every step.

Genes:
- vsig8b (134318551): coxsackievirus and adenovirus receptor [K06788]
- cxadr (134332793): coxsackievirus and adenovirus receptor [K06788]
- vsig8a (134332874): coxsackievirus and adenovirus receptor [K06788]

The pathway described above: Virion - Adenovirus - Trichomycterus rosablanca
KEGG pathway trn03267
Class: Genetic Information Processing > Information processing in viruses
